Carbon fixation in photosynthetic organisms - Metamycoplasma hominis ATCC 23114
KEGG pathway mho00710
Organism: Metamycoplasma hominis ATCC 23114 (Prokaryotes > Bacteria > Mycoplasmatota > Metamycoplasma)
Genes are placed on KEGG's reference pathway by orthology. The organism may not use every step.
Class: Metabolism > Energy metabolism

Reductive pentose phosphate cycle (Calvin cycle) (module M00165, partly present)
1) CO2 + D-Ribulose 1,5-bisphosphate => 3-Phospho-D-glycerate. Reaction R00024. No gene is listed for this step.
2) 3-Phospho-D-glycerate => 3-Phospho-D-glyceroyl phosphate. ATP + 3-Phospho-D-glycerate <=> ADP + 3-Phospho-D-glyceroyl phosphate (R01512, EC 2.7.2.3). Catalysed by phosphoglycerate kinase: pgk (MHO_0490).
3) 3-Phospho-D-glyceroyl phosphate => D-Glyceraldehyde 3-phosphate. D-Glyceraldehyde 3-phosphate + Orthophosphate + NAD+ <=> 3-Phospho-D-glyceroyl phosphate + NADH + H+ (R01061, EC 1.2.1.12). Catalysed by glyceraldehyde 3-phosphate dehydrogenase (phosphorylating): gap (MHO_5150).
4) D-Glyceraldehyde 3-phosphate <=> Glycerone phosphate (R01015, EC 5.3.1.1). Catalysed by triosephosphate isomerase (TIM): tpiA (MHO_2400).
5) D-Glyceraldehyde 3-phosphate + Glycerone phosphate => D-Fructose 1,6-bisphosphate. D-Fructose 1,6-bisphosphate <=> Glycerone phosphate + D-Glyceraldehyde 3-phosphate (R01068, EC 4.1.2.13). Catalysed by fructose-bisphosphate aldolase, class II: fba (MHO_0670).
6) D-Fructose 1,6-bisphosphate => D-Fructose 6-phosphate. Reaction R00762. No gene is listed for this step.
7) D-Fructose 6-phosphate + D-Glyceraldehyde 3-phosphate <=> D-Erythrose 4-phosphate + D-Xylulose 5-phosphate (R01067, EC 2.2.1.1). Catalysed by transketolase: tktA (MHO_1770).
8) D-Erythrose 4-phosphate + Glycerone phosphate => Sedoheptulose 1,7-bisphosphate. Sedoheptulose 1,7-bisphosphate <=> Glycerone phosphate + D-Erythrose 4-phosphate (R01829, EC 4.1.2.13). Catalysed by fructose-bisphosphate aldolase, class II: fba.
9) From the product of step 7: D-Erythrose 4-phosphate + D-Fructose 6-phosphate => Sedoheptulose 7-phosphate + D-Glyceraldehyde 3-phosphate. Reaction R08575. No gene is listed for this step.
10) From the product of step 8: Sedoheptulose 1,7-bisphosphate => Sedoheptulose 7-phosphate. Reaction R01845. No gene is listed for this step.
11) Sedoheptulose 7-phosphate + D-Glyceraldehyde 3-phosphate <=> D-Ribose 5-phosphate + D-Xylulose 5-phosphate (R01641, EC 2.2.1.1). Catalysed by transketolase: tktA.
12) D-Ribose 5-phosphate <=> D-Ribulose 5-phosphate (R01056, EC 5.3.1.6). Catalysed by ribose 5-phosphate isomerase B: rpiB (MHO_3880).
13) From the product of step 11: D-Xylulose 5-phosphate => D-Ribulose 5-phosphate. D-Ribulose 5-phosphate <=> D-Xylulose 5-phosphate (R01529, EC 5.1.3.1). Catalysed by ribulose-phosphate 3-epimerase: rpe (MHO_4900).
14) D-Ribulose 5-phosphate => D-Ribulose 1,5-bisphosphate. Reaction R01523. No gene is listed for this step.
